MapMan bin: Protein modification > phosphorylation > TKL protein kinase superfamily > RLCK-VII receptor-like protein kinase families
Species: Manihot esculenta
Database: MapMan bin assignment (MapMan store resource 540)
Identifier: 18.4.1.37
Parent bin: Protein modification > phosphorylation > TKL protein kinase superfamily
Child terms with annotated genes: Protein modification > phosphorylation > TKL protein kinase superfamily > RLCK-VII receptor-like protein kinase families > receptor-like protein kinase (RLCK-VIIa) (61); Protein modification > phosphorylation > TKL protein kinase superfamily > RLCK-VII receptor-like protein kinase families > receptor-like protein kinase (RLCK-VIIb) (2)

Protein modification > phosphorylation > TKL protein kinase superfamily > RLCK-VII receptor-like protein kinase families > receptor-like protein kinase (RLCK-VIIa) (61):
LOC110600256 LOC110600650 LOC110601740 LOC110602196 LOC110602722 LOC110603117 LOC110603152 LOC110603528 LOC110603747 LOC110605354 LOC110605485 LOC110605648 LOC110606760 LOC110608580 LOC110608687 LOC110609078 LOC110609134 LOC110609363 LOC110609742 LOC110610252 LOC110611337 LOC110611542 LOC110612719 LOC110612990 LOC110613254
LOC110613953 LOC110614674 LOC110615025 LOC110615630 LOC110615922 LOC110618197 LOC110619402 LOC110619426 LOC110619428 LOC110619647 LOC110619708 LOC110620528 LOC110620778 LOC110622774 LOC110622858 LOC110623557 LOC110624015 LOC110624410 LOC110624413 LOC110624479 LOC110624816 LOC110625870 LOC110625889 LOC110626063 LOC110626972
LOC110626995 LOC110628302 LOC110628892 LOC110629810 LOC110630113 LOC122723303 manes.05g098400 manes.08g105500 manes.s023500 manes.s035500 manes.s079000

Protein modification > phosphorylation > TKL protein kinase superfamily > RLCK-VII receptor-like protein kinase families > receptor-like protein kinase (RLCK-VIIb) (2):
- LOC110616017 (probable serine/threonine-protein kinase PBL28)
- LOC110610363 (probable serine/threonine-protein kinase PBL28)
